# DNA damage response > nonhomologous end-joining (NHEJ) repair > Ku70-Ku80 helicase complex

Organism: Petunia axillaris
Source: MapMan bin assignment (PLAZA 5.0)

DNA damage response > nonhomologous end-joining (NHEJ) repair > Ku70-Ku80 helicase complex > component KU70 (1):
Peaxi162Scf00286g00443

DNA damage response > nonhomologous end-joining (NHEJ) repair > Ku70-Ku80 helicase complex > component KU80 (1):
Peaxi162Scf00021g01723

Identifier: 14.4.1
Parent bin: DNA damage response > nonhomologous end-joining (NHEJ) repair
Child terms with annotated genes: DNA damage response > nonhomologous end-joining (NHEJ) repair > Ku70-Ku80 helicase complex > component KU70 (1); DNA damage response > nonhomologous end-joining (NHEJ) repair > Ku70-Ku80 helicase complex > component KU80 (1)
